A KEGG organism pathway
Organism: Rhipicephalus sanguineus (brown dog tick) (Eukaryotes > Animals > other Arthropods > Chelicerates)
Genes are placed on KEGG's reference pathway by orthology. The organism may not use every step.

Reaction sequence 1:
(1) Lactosylceramide => Lc3Cer. UDP-N-acetyl-D-glucosamine + Lactosylceramide <=> UDP + Lc3Cer (R05971, EC 2.4.1.206). Catalysed by beta-1,3-N-acetylglucosaminyltransferase 5: 119376234, 119392862, 119393728.
(2) Lc3Cer => Lc4Cer. UDP-D-galactose + Lc3Cer <=> UDP + Lc4Cer (R06006, EC 2.4.1.86). Catalysed by beta-1,3-galactosyltransferase 5: 119395532, 119405248; beta-1,3-galactosyltransferase 1: 119386692, 119392864, 119393368, 119394043.

Further reactions:
Lc3Cer => Paragloboside. UDP-D-galactose + Lc3Cer <=> UDP + Paragloboside (R05977, EC 2.4.1.-). Catalysed by beta-1,4-galactosyltransferase 1: 119391351; beta-1,4-galactosyltransferase 3: 119376954, 119390028, 119390029, 119390031, 119390032, 119396158, 119396165.
nLc5Cer => nLc6Cer. UDP-D-galactose + nLc5Cer <=> UDP + nLc6Cer (R06033, EC 2.4.1.-). Catalysed by beta-1,4-galactosyltransferase 1: 119391351; beta-1,4-galactosyltransferase 3: 119376954, 119390028, 119390029, 119390031, 119390032, 119396158, 119396165.
Sialyl-3-paragloboside => IV3NeuAc,III3Fuc-nLc4Cer. GDP-L-fucose + Sialyl-3-paragloboside <=> GDP + IV3NeuAc,III3Fuc-nLc4Cer (R06075, EC 2.4.1.-). Catalysed by galactoside alpha-1,3-fucosyltransferase 7: 119374393.
Paragloboside => IV4Gala-nLc4-Cer. UDP-D-galactose + Paragloboside <=> UDP + IV4Gala-nLc4-Cer (R11375, EC 2.4.1.228). Catalysed by lactosylceramide 4-alpha-galactosyltransferase: 119373375, 119373936, 119375628, 119381862, 119385731, 119386032, 119386579, 119386902, 119391167, 119401768, 119401778.

This pathway is Glycosphingolipid biosynthesis - lacto and neolacto series - Rhipicephalus sanguineus (brown dog tick).
KEGG pathway rsan00601
Class: Metabolism > Glycan biosynthesis and metabolism

Modules complete in this genome:
Glycosphingolipid biosynthesis, lacto-series, LacCer => Lc4Cer (M00070)
Glycosphingolipid biosynthesis, neolacto-series, LacCer => nLc4Cer (M00071)
